Organism: Enterococcus quebecensis. Proteins placed by automatic annotation (unreviewed entries).

Sub-pathway: L-serine from 3-phospho-D-glycerate
Step 1 of 3: phosphoglycerate dehydrogenase (EC 1.1.1.95); 2-oxoglutarate reductase (EC 1.1.1.399). Genes: BCR23_07310 (A0A1E5GTD2)
  (2R)-3-phosphoglycerate + NAD(+) = 3-phosphooxypyruvate + NADH + H(+) [RHEA:12641]
  (R)-2-hydroxyglutarate + NAD(+) = 2-oxoglutarate + NADH + H(+) [RHEA:49612]
Step 2 of 3: phosphoserine transaminase (EC 2.6.1.52). Genes: serC (BCR23_07305, A0A1E5GTE2)
  O-phospho-L-serine + 2-oxoglutarate = 3-phosphooxypyruvate + L-glutamate [RHEA:14329]
  4-(phosphooxy)-L-threonine + 2-oxoglutarate = (R)-3-hydroxy-2-oxo-4-phosphooxybutanoate + L-glutamate [RHEA:16573]

Pathway: L-serine biosynthesis (amino-acid biosynthesis) in Enterococcus quebecensis.
